Coenzyme A biosynthesis in Desulfitobacterium dichloroeliminans LMG P-21439

Class: Cofactor biosynthesis. Proteins placed by automatic annotation (unreviewed entries).

Sub-pathway: CoA from (R)-pantothenate
Step 1 of 5: pantothenate kinase (EC 2.7.1.33). Genes: coaX (Desdi_0092, L0F3M6)
  (R)-pantothenate + ATP = (R)-4'-phosphopantothenate + ADP + H(+) [RHEA:16373]
Step 3 of 5: phosphopantothenoylcysteine decarboxylase (EC 4.1.1.36); phosphopantothenate--cysteine ligase (CTP) (EC 6.3.2.5). Genes: coaBC (Desdi_2746, L0FBY7)
  N-[(R)-4-phosphopantothenoyl]-L-cysteine + H(+) = (R)-4'-phosphopantetheine + CO2 [RHEA:16793]
  (R)-4'-phosphopantothenate + L-cysteine + CTP = N-[(R)-4-phosphopantothenoyl]-L-cysteine + CMP + diphosphate + H(+) [RHEA:19397]
Step 4 of 5: pantetheine-phosphate adenylyltransferase (EC 2.7.7.3). Genes: coaD (Desdi_1593, L0F8X1)
  (R)-4'-phosphopantetheine + ATP + H(+) = 3'-dephospho-CoA + diphosphate [RHEA:19801]
Step 5 of 5: dephospho-CoA kinase (EC 2.7.1.24). Genes: coaE (Desdi_1606, L0F838)
  3'-dephospho-CoA + ATP = ADP + CoA + H(+) [RHEA:18245]
